Pathway: Base excision repair - Neisseria musculi
KEGG pathway nmus03410
Organism: Neisseria musculi (Prokaryotes > Bacteria > Betaproteobacteria > Neisseria)
Derived from the reference map by orthology, which does not show that the pathway is active here.
Class: Genetic Information Processing > Replication and repair

Base excision repair (BER) is the predominant DNA damage repair pathway for the processing of small base lesions, derived from oxidation and alkylation damages. BER is normally defined as DNA repair initiated by lesion-specific DNA glycosylases and completed by either of the two sub-pathways: short-patch BER where only one nucleotide is replaced and long-patch BER where 2-13 nucleotides are replaced. Each sub-pathway of BER relies on the formation of protein complexes that assemble at the site of the DNA lesion and facilitate repair in a coordinated fashion. This process of complex formation appears to provide an increase in specificity and efficiency to the BER pathway, thereby facilitating the maintenance of genome integrity by preventing the accumulation of highly toxic repair intermediates.

## Genes
- nth (H7A79_1201): endonuclease III [K10773; EC 3.2.2.-, 4.2.99.18]
- ung (H7A79_0160): uracil-DNA glycosylase [K03648; EC 3.2.2.27]
- mutY (H7A79_0815): A/G-specific adenine glycosylase [K03575; EC 3.2.2.31]
- mutM (H7A79_2432): formamidopyrimidine-DNA glycosylase [K10563; EC 3.2.2.23, 4.2.99.18]
- H7A79_0064: methyladenine glycosylase family protein [K01246; EC 3.2.2.20]
- H7A79_0917: uracil DNA glycosylase superfamily protein [K21929; EC 3.2.2.27]
- xth (H7A79_1579): exodeoxyribonuclease III [K01142; EC 3.1.11.2]
- xth (H7A79_1930): exodeoxyribonuclease III [K01142; EC 3.1.11.2]
- polA (H7A79_1962): DNA polymerase I [K02335; EC 2.7.7.7]
- recJ (H7A79_2509): single-stranded-DNA-specific exonuclease RecJ [K07462; EC 3.1.-.-]
- ligA (H7A79_0358): DNA ligase NAD-dependent [K01972; EC 6.5.1.2]
